Organism: Cyanidioschyzon merolae
Source: MapMan bin assignment (Mercator4 X4, Ensembl Plants 39)

Genes assigned to this bin (1):
- CYME_CMH061C (eukaryotic translation initiation factor eIF-2 beta subunit)

MapMan bin: Protein biosynthesis > translation initiation > pre-initiation complex (PIC) > eIF2 Met-tRNA binding factor complex > eIF2-beta component
Identifier: 17.3.1.3.3
Parent bin: Protein biosynthesis > translation initiation > pre-initiation complex (PIC) > eIF2 Met-tRNA binding factor complex
